Target: A0A8I6AAL2
Organism: Rattus norvegicus (translated from human by orthology)
Evidence: text mining, prediction, high-throughput screens or automatic expansion of pathway diagrams; not curated as such by hand
Identifier: A0A8I6AAL2

Text-mined or predicted regulation:
1. Transcription factors without a cited paper, each regulates transcription of A0A8I6AAL2: A0A8I5ZMQ8 [ENCODE-proximal, JASPAR, PAZAR, DoRothEA confidence C]; Foxp1 [PAZAR, DoRothEA confidence D]